Flowering under drought stress

Organism: Oryza australiensis
Source: Plant Reactome R-OAU-9928785

Inferred computationally, by protein orthology, from the curated rice pathway; names of forms and residue numbers follow that pathway's proteins.

Part of: Responses to stimuli: abiotic stimuli and stresses
Sub-pathways:
- Severe drought
- Mild drought

Participating genes (sub-pathways included) (91): AuLcomp10774_c0_seq1, AuLcomp10778_c0_seq1, AuLcomp11243_c0_seq1, AuLcomp11243_c0_seq2, AuLcomp11246_c0_seq1, AuLcomp11246_c0_seq2, AuLcomp11246_c0_seq4, AuLcomp11246_c0_seq5, AuLcomp1129_c0_seq1, AuLcomp1129_c0_seq2, AuLcomp1130_c0_seq1, AuLcomp1130_c0_seq10, AuLcomp1130_c0_seq11, AuLcomp1130_c0_seq12, AuLcomp1130_c0_seq13, AuLcomp1130_c0_seq14, AuLcomp1130_c0_seq15, AuLcomp1130_c0_seq16, AuLcomp1130_c0_seq17, AuLcomp1130_c0_seq18, AuLcomp1130_c0_seq2, AuLcomp1130_c0_seq3, AuLcomp1130_c0_seq4, AuLcomp1130_c0_seq5, AuLcomp1130_c0_seq6, AuLcomp1130_c0_seq7, AuLcomp1130_c0_seq8, AuLcomp1130_c0_seq9, AuLcomp1237_c0_seq1, AuLcomp1461_c0_seq1, AuLcomp1461_c0_seq2, AuLcomp150508_c0_seq1, AuLcomp150768_c0_seq1, AuLcomp15231_c0_seq1, AuLcomp15237_c0_seq1, AuLcomp153426_c0_seq1, AuLcomp153460_c0_seq1, AuLcomp17501_c1_seq2, AuLcomp17501_c1_seq3, AuLcomp19539_c0_seq1, AuLcomp19542_c0_seq1, AuLcomp20516_c0_seq2, AuLcomp20520_c0_seq2, AuLcomp22011_c0_seq1, AuLcomp22011_c0_seq2, AuLcomp22011_c0_seq3, AuLcomp22011_c0_seq4, AuLcomp22011_c0_seq5, AuLcomp22011_c0_seq6, AuLcomp22011_c0_seq7, AuLcomp22011_c0_seq8, AuLcomp22019_c0_seq1, AuLcomp22019_c0_seq2, AuLcomp22019_c0_seq3, AuLcomp22019_c0_seq4, AuLcomp23562_c0_seq1, AuLcomp23568_c0_seq1, AuLcomp23826_c0_seq1, AuLcomp23826_c0_seq2, AuLcomp23826_c0_seq3, AuLcomp23829_c0_seq1, AuLcomp23829_c0_seq2, AuLcomp2519_c0_seq2, AuLcomp2520_c0_seq2, AuLcomp292933_c0_seq1, AuLcomp294966_c0_seq1, AuLcomp30781_c0_seq1, AuLcomp30781_c0_seq2, AuLcomp30781_c0_seq3, AuLcomp30781_c0_seq4, AuLcomp30781_c0_seq5, AuLcomp30781_c0_seq6, AuLcomp30781_c0_seq7, AuLcomp30781_c0_seq8, AuLcomp3412_c0_seq1, AuLcomp34340_c0_seq2, AuLcomp34342_c0_seq1, AuLcomp34342_c0_seq2, AuLcomp36367_c0_seq1, AuLcomp421833_c0_seq1, AuLcomp422259_c0_seq1, AuLcomp601_c0_seq1, AuLcomp64819_c0_seq1, AuLcomp64819_c0_seq2, AuLcomp64854_c0_seq1, AuLcomp64854_c0_seq2, AuLcomp87731_c0_seq1, AuLcomp87731_c0_seq2, AuLcomp87793_c0_seq1, AuLcomp87793_c0_seq2, AuLcomp9505_c1_seq13